(S)-3-hydroxy-3-methylglutaryl-CoA degradation in Caballeronia sordidicola

Class: Metabolic intermediate metabolism. Proteins placed by automatic annotation (unreviewed entries).

Sub-pathway: acetoacetate from (S)-3-hydroxy-3-methylglutaryl-CoA
Step 1 of 1: hydroxymethylglutaryl-CoA lyase (EC 4.1.3.4). Genes: AWB64_00925 (A0A158F8A3), PAMC26510_30525 (A0A242M8E8)
  (3S)-3-hydroxy-3-methylglutaryl-CoA = acetoacetate + acetyl-CoA [RHEA:24404]
